# Protein homeostasis > ubiquitin-proteasome system > ubiquitin-fold protein conjugation > HUB conjugation

Organism: Allium sativum
Source: MapMan bin assignment (PLAZA 5.0)

Protein homeostasis > ubiquitin-proteasome system > ubiquitin-fold protein conjugation > HUB conjugation > ubiquitin-fold protein (HUB) (6):
- Asa7G01573
- Asa8G03424
- Asa2G01240
- Asa8G03425
- Asa4G01761
- Asa4G01842

Identifier: 19.2.2.4
Parent bin: Protein homeostasis > ubiquitin-proteasome system > ubiquitin-fold protein conjugation
Child terms with annotated genes: Protein homeostasis > ubiquitin-proteasome system > ubiquitin-fold protein conjugation > HUB conjugation > ubiquitin-fold protein (HUB) (6)
